Organism: Aegilops tauschii
Source: MapMan bin assignment (PLAZA 5.0)

Genes assigned to this bin (1):
- AET6Gv20563000

MapMan bin: DNA damage response > homologous recombination repair (HR) > Smc5-Smc6 complex > NSE5-NSE6 subcomplex > component NSE6/SNI1
Identifier: 14.3.6.3.2
Parent bin: DNA damage response > homologous recombination repair (HR) > Smc5-Smc6 complex > NSE5-NSE6 subcomplex
